Sulfate assimilation in Arthrobotrys flagrans

Class: Sulfur metabolism. Proteins placed by automatic annotation (unreviewed entries).

Member: sulfate adenylyltransferase (EC 2.7.7.4); adenylyl-sulfate kinase (EC 2.7.1.25). Genes: MET3 (DFL_001121, A0A437AG83)
  sulfate + ATP + H(+) = adenosine 5'-phosphosulfate + diphosphate [RHEA:18133]
  adenosine 5'-phosphosulfate + ATP = 3'-phosphoadenylyl sulfate + ADP + H(+) [RHEA:24152]
